Organism: Leptospira meyeri. Proteins placed by automatic annotation (unreviewed entries).

Sub-pathway: IMP from hypoxanthine
Step 1 of 1: hypoxanthine phosphoribosyltransferase (EC 2.4.2.8). Genes: CLV96_2578 (A0A4R8MVR3)
  GMP + diphosphate = guanine + 5-phospho-alpha-D-ribose 1-diphosphate [RHEA:25424]
  IMP + diphosphate = hypoxanthine + 5-phospho-alpha-D-ribose 1-diphosphate [RHEA:17973]

Pathway: IMP biosynthesis via salvage pathway (purine metabolism) in Leptospira meyeri.
